One subsystem of EMBL GEMs Pseudoalteromonas phenolica KCTC 12086, a genome-scale metabolic model of Pseudoalteromonas phenolica KCTC 12086: 20 reactions and 16 genes.
The model file names no subsystems; reactions are grouped by the subsystem or pathway that their identifiers have in BiGG, VMH, KEGG or MetaCyc, so a group may be only a fragment of its pathway.

reaction | equation | compartment | EC | gene rule | PMID
3-hydroxyisobutyryl-CoA hydrolase | H2O + (S)-3-Hydroxyisobutyryl-CoA → Coenzyme A + H+ + 3-Hydroxy-2-methylpropanoate | cytosol | 3.1.2.4 | - | -
3-hydroxyisobutyrate dehydrogenase | Nicotinamide adenine dinucleotide + 3-Hydroxy-2-methylpropanoate → H+ + Nicotinamide adenine dinucleotide - reduced + (S)-Methylmalonate semialdehyde | cytosol | 1.1.1.35 | WP_058029862.1 | -
Acetolactate synthase | H+ + 2 Pyruvate → (S)-2-Acetolactate + CO2 | cytosol | 2.2.1.6 | (WP_058031265.1 and WP_058031266.1) or (WP_058032486.1 and WP_058032487.1) | -
Ketol-acid reductoisomerase (2,3-dihydroxy-3-methylbutanoate) | (R)-2,3-Dihydroxy-3-methylbutanoate + Nicotinamide adenine dinucleotide phosphate ⇌ (S)-2-Acetolactate + H+ + Nicotinamide adenine dinucleotide phosphate - reduced | cytosol | 1.1.1.86 | WP_058029539.1 | -
Acyl CoA dehydrogenase  isobutyryl CoA | O2 + 2 Isobutyryl-CoA → 2 H2O + 2 2-Methylprop-2-enoyl-CoA | cytosol | 1.3.99.2 | WP_058028751.1 | -
Dihydroxy-acid dehydratase (2,3-dihydroxy-3-methylbutanoate) | (R)-2,3-Dihydroxy-3-methylbutanoate → 3-Methyl-2-oxobutanoate + H2O | cytosol | 4.2.1.9 | WP_058031263.1 | -
2-isopropylmalate synthase | 3-Methyl-2-oxobutanoate + Acetyl-CoA + H2O → 3-Carboxy-3-hydroxy-4-methylpentanoate + Coenzyme A + H+ | cytosol | 2.3.3.13 | WP_058028412.1 | -
2-isopropylmalate hydratase | 2-Isopropylmaleate + H2O ⇌ 3-Carboxy-3-hydroxy-4-methylpentanoate | cytosol | 4.2.1.33 | WP_058028414.1 and WP_058028415.1 | -
Valine dehydrogenase | H2O + Nicotinamide adenine dinucleotide + L-Valine ⇌ 3-Methyl-2-oxobutanoate + H+ + Nicotinamide adenine dinucleotide - reduced + Ammonium | cytosol | 1.4.1.23, 1.4.1.9 | WP_058031605.1 | -
Valine transaminase | 2-Oxoglutarate + L-Valine ⇌ 3-Methyl-2-oxobutanoate + L-Glutamate | cytosol | 2.6.1.6 | WP_058031264.1 | -
Isoleucine transaminase | 2-Oxoglutarate + L-Isoleucine ⇌ (S)-3-Methyl-2-oxopentanoate + L-Glutamate | cytosol | 2.6.1.42 | WP_058031264.1 | -
Leucine transaminase (irreversible) | 4-Methyl-2-oxopentanoate + L-Glutamate → 2-Oxoglutarate + L-Leucine | cytosol | 2.6.1.67 | WP_058031264.1 | -
L leucine dehydrogenase | H2O + L-Leucine + Nicotinamide adenine dinucleotide ⇌ 4-Methyl-2-oxopentanoate + H+ + Nicotinamide adenine dinucleotide - reduced + Ammonium | cytosol | 1.4.1.9 | WP_058031605.1 | -
3-isopropylmalate dehydrogenase | 3-Carboxy-2-hydroxy-4-methylpentanoate + Nicotinamide adenine dinucleotide → 3-Carboxy-4-methyl-2-oxopentanoate + H+ + Nicotinamide adenine dinucleotide - reduced | cytosol | 1.1.1.85 | WP_058028413.1 | -
2-Oxo-4-methyl-3-carboxypentanoate decarboxylation | 3-Carboxy-4-methyl-2-oxopentanoate + H+ → 4-Methyl-2-oxopentanoate + CO2 | cytosol | 1.1.1.85 | WP_058028413.1 (can also be spontaneous) | -
3-isopropylmalate dehydratase | 3-Carboxy-2-hydroxy-4-methylpentanoate ⇌ 2-Isopropylmaleate + H2O | cytosol | 4.2.1.33 | WP_058028414.1 and WP_058028415.1 | -
L-threonine deaminase | L-Threonine → 2-Oxobutanoate + Ammonium | cytosol | 4.3.1.19 | WP_058029480.1 or WP_058031262.1 | -
2-aceto-2-hydroxybutanoate synthase | 2-Oxobutanoate + H+ + Pyruvate → (S)-2-Aceto-2-hydroxybutanoate + CO2 | cytosol | 2.2.1.6 | (WP_058031265.1 and WP_058031266.1) or (WP_058032486.1 and WP_058032487.1) | -
Ketol-acid reductoisomerase (2-Acetolactate) | (S)-2-Aceto-2-hydroxybutanoate + H+ + Nicotinamide adenine dinucleotide phosphate - reduced ⇌ (R)-2,3-Dihydroxy-3-methylpentanoate + Nicotinamide adenine dinucleotide phosphate | cytosol | 1.1.1.86 | WP_058029539.1 | -
Dihydroxy-acid dehydratase (2,3-dihydroxy-3-methylpentanoate) | (R)-2,3-Dihydroxy-3-methylpentanoate → (S)-3-Methyl-2-oxopentanoate + H2O | cytosol | 4.2.1.9 | WP_058031263.1 | -

Subsystem: Valine, leucine, and isoleucine metabolism